AGORA2 Streptococcus vestibularis ATCC 49124: Starch and sucrose metabolism
Organism: Streptococcus vestibularis ATCC 49124
15 reactions and 11 genes.

1. Amylomaltase (maltotriose) (AMALT1), EC 2.4.1.25
   Maltose + maltotriose => D-glucose + Maltotetraose  (cytosol)
   Genes: HMPREF9425_RS04650

2. Sucrose:sucrose 1F-beta-D-fructosyltransferase (S1FBFRCTSLT)
   2 Sucrose <=> 1F-beta-D-Fructosylsucrose + D-glucose  (cytosol)
   Genes: WP_003095040.1 or HMPREF9425_RS07945

3. Amylomaltase (maltotetraose) (AMALT2), EC 2.4.1.25
   Maltose + Maltotetraose => D-glucose + maltopentaose  (cytosol)
   Genes: HMPREF9425_RS04650

4. Amylomaltase (maltopentaose) (AMALT3), EC 2.4.1.25
   Maltose + maltopentaose => D-glucose + Maltohexaose  (cytosol)
   Genes: HMPREF9425_RS04650

5. Amylomaltase (maltohexaose) (AMALT4), EC 2.4.1.25
   Maltose + Maltohexaose => D-glucose + maltoheptaose  (cytosol)
   Genes: HMPREF9425_RS04650

6. Maltodextrin phosphorylase (maltoheptaose) (MLTP3), EC 2.4.1.1
   maltoheptaose + phosphate <=> D-Glucose 1-phosphate + Maltohexaose  (cytosol)
   Genes: HMPREF9425_RS04655 or glgP

7. 3 phospho D glyceroyl phosphate alpha D glucose 1 phosphate 6 phosphotransferase (G16BPS)
   3-Phospho-D-glyceroyl phosphate + D-Glucose 1-phosphate <=> 3-Phospho-D-glycerate + Alpha-D-Glucose 1,6-bisphosphate  (cytosol)
   Genes: WP_003092540.1 or HMPREF9425_RS04035

8. Maltodextrin phosphorylase (maltopentaose) (MLTP1), EC 2.4.1.1
   maltopentaose + phosphate <=> D-Glucose 1-phosphate + Maltotetraose  (cytosol)
   Genes: HMPREF9425_RS04655 or glgP

9. Maltodextrin phosphorylase (maltohexaose) (MLTP2), EC 2.4.1.1
   Maltohexaose + phosphate <=> D-Glucose 1-phosphate + maltopentaose  (cytosol)
   Genes: HMPREF9425_RS04655 or glgP

10. beta-fructofuranosidase (FFSD), EC 3.2.1.26
   H2O + Sucrose 6-phosphate => D-Fructose + D-Glucose 6-phosphate  (cytosol)

11. glycogen synthase (ADPGlc) (GLCS1), EC 2.4.1.21
   ADP alpha-D-glucoside(2-) => ADP + Glycogen + H+  (cytosol)
   Genes: HMPREF9425_RS02935

12. glycogen phosphorylase (GLCP)
   Glycogen + phosphate => D-Glucose 1-phosphate  (cytosol)
   Genes: (glgP or HMPREF9425_RS04655) or HMPREF9425_RS02940

13. maltose-6-phosphate hydrolase (MALT6PH), EC 3.2.1.122
   H2O + Maltose 6-phosphate => D-Glucose 6-phosphate + D-glucose  (cytosol)

14. maltose O-acetyltransferase (MALTATr), EC 2.3.1.79
   Acetyl-CoA + Maltose <=> Acetyl-maltose + CoA  (cytosol)
   Genes: HMPREF9425_RS03110

15. trehalose-6-phosphate hydrolase (TRE6PH), EC 3.2.1.93
   H2O + alpha,alpha-Trehalose 6-phosphate => D-Glucose 6-phosphate + D-glucose  (cytosol)
   Genes: HMPREF9425_RS00590